Nitrogen metabolism in Octopus sinensis

Class: Energy metabolism. Proteins placed by automatic annotation (unreviewed entries).

Member: glutamate synthase (NADH) (EC 1.4.1.14). Genes: LOC115223129 (A0A6P7TJX7)
  2 L-glutamate + NAD(+) = L-glutamine + 2-oxoglutarate + NADH + H(+) [RHEA:13753]
